L-threonine biosynthesis in Vitis vinifera

Class: Amino-acid biosynthesis. Proteins placed by automatic annotation (unreviewed entries).

Sub-pathway: L-threonine from L-aspartate
Step 1 of 5: aspartate kinase (EC 2.7.2.4). Genes: VIT_14s0068g01190 (F6H434), VIT_01s0244g00140 (F6HWQ2)
  L-aspartate + ATP = 4-phospho-L-aspartate + ADP [RHEA:23776]
Step 1 of 5: aspartate kinase (EC 2.7.2.4); homoserine dehydrogenase (EC 1.1.1.3). Genes: VIT_18s0001g03660 (D7TL78)
  L-aspartate + ATP = 4-phospho-L-aspartate + ADP [RHEA:23776]
  L-homoserine + NADP(+) = L-aspartate 4-semialdehyde + NADPH + H(+) [RHEA:15761]
Step 2 of 5: aspartate-semialdehyde dehydrogenase (EC 1.2.1.11). Genes: VIT_01s0011g05860 (F6HFC9)
  L-aspartate 4-semialdehyde + phosphate + NADP(+) = 4-phospho-L-aspartate + NADPH + H(+) [RHEA:24284]
Step 3 of 5: homoserine dehydrogenase (EC 1.1.1.3). Genes: VIT_06s0009g01460 (F6HA26)
  L-homoserine + NADP(+) = L-aspartate 4-semialdehyde + NADPH + H(+) [RHEA:15761]
Step 5 of 5: threonine synthase (EC 4.2.3.1). Genes: VIT_11s0016g01720 (F6HGV4)
  O-phospho-L-homoserine + H2O = L-threonine + phosphate [RHEA:10840]

Not placed at a step:
Other members. Genes: VIT_04s0008g05990 (A0ACM8QNL4), VIT_11s0037g00340 (A0ACM8QQ87)
